L4mf_union_c (haecon-GEM): Fatty acid biosynthesis (even-chain)
Organism: Haemonchus contortus
12 reactions and 4 genes.

- acetyl-[ACP] + H+ + malonyl-[ACP] -> [ACP] + acetoacetyl-[ACP] + CO2 in the cytosol. Acyl-[acyl-carrier-protein]:malonyl-[acyl-carrier-protein] C-acyltransferase (decarboxylating) (EC 2.3.1.85, 2.3.1.179), encoded by V3C99_004091 or V3C99_017408.
- acetoacetyl-[ACP] + H+ + NADPH -> (R)-3-hydroxybutanoyl-[ACP] + NADP+ in the cytosol. (3R)-3-hydroxybutanoyl-[acyl-carrier protein]:NADP+ oxidoreductase (EC 2.3.1.85, 2.3.1.86, 1.1.1.100), encoded by V3C99_017408.
- (R)-3-hydroxybutanoyl-[ACP] -> but-2-enoyl-[ACP] + H2O in the cytosol. (3R)-3-hydroxybutanoyl-[acyl-carrier-protein] hydro-lyase (EC 2.3.1.85, 4.2.1.59), encoded by V3C99_017408.
- but-2-enoyl-[ACP] + H+ + NADPH -> butyryl-[ACP] + NADP+ in the cytosol. butyryl-[acp]:NADP+ trans-2-oxidoreductase (EC 2.1.3.85, 1.3.1.39), encoded by V3C99_011064 or V3C99_011065 or V3C99_017408.
- butyryl-[ACP] + H+ + malonyl-[ACP] -> [ACP] + 3-oxohexanoyl-[ACP] + CO2 in the cytosol. butyryl-[acyl-carrier protein]:malonyl-[acyl-carrier-protein] C-acyltransferase (decarboxylating) (EC 2.3.1.85, 2.3.1.41, 2.3.1.179), encoded by V3C99_004091 or V3C99_017408.
- 3-oxohexanoyl-[ACP] + H+ + NADPH -> D-3-hydroxyhexanoyl-[ACP] + NADP+ in the cytosol. (3R)-3-hydroxyhexanoyl-[acyl-carrier-protein]:NADP+ oxidoreductase (EC 2.3.1.85, 2.3.1.86, 1.1.1.100), encoded by V3C99_017408.
- D-3-hydroxyhexanoyl-[ACP] -> (2E)-hexenoyl-[ACP] + H2O in the cytosol. (3R)-3-hydroxybutanoyl-[acyl-carrier-protein] hydro-lyase (EC 2.3.1.85, 4.2.1.59), encoded by V3C99_017408.
- (2E)-hexenoyl-[ACP] + H+ + NADPH -> hexanoyl-[ACP] + NADP+ in the cytosol. hexanoyl-[acp]:NADP+ trans-2-oxidoreductase (EC 2.3.1.85, 1.3.1.39), encoded by V3C99_017408.
- H+ + hexanoyl-[ACP] + malonyl-[ACP] -> [ACP] + 3-oxooctanoyl-[ACP] + CO2 in the cytosol. hexanoyl-[acyl-carrier protein]:malonyl-[acyl-carrier-protein] C-acyltransferase (decarboxylating) (EC 2.3.1.85, 2.3.1.41, 2.3.1.179), encoded by V3C99_004091 or V3C99_017408.
- 3-oxooctanoyl-[ACP] + H+ + NADPH -> (R)-3-hydroxyoctanoyl-[ACP] + NADP+ in the cytosol. (3R)-3-hydroxyoctanoyl-[acyl-carrier-protein]:NADP+ oxidoreductase (EC 2.3.1.85, 2.3.1.86, 1.1.1.100), encoded by V3C99_017408.
- (R)-3-hydroxyoctanoyl-[ACP] -> (2E)-octenoyl-[ACP] + H2O in the cytosol. (3R)-3-hydroxyoctanoyl-[acyl-carrier-protein] hydro-lyase (EC 2.3.1.85, 4.2.1.59), encoded by V3C99_017408.
- (2E)-octenoyl-[ACP] + H+ + NADPH -> NADP+ + octanoyl-[ACP] in the cytosol. octanoyl-[acp]:NADP+ trans-2-oxidoreductase (EC 2.3.1.85, 1.3.1.39), encoded by V3C99_017408.